# Chromatin organisation > post-translational histone modification > histone deacetylation

Organism: Malus domestica
Source: MapMan bin assignment (PLAZA 5.0)

Chromatin organisation > post-translational histone modification > histone deacetylation > HD1 histone deacetylase family (32):
- MD00G1131900
- MD01G1005700
- MD01G1110800
- MD02G1179800
- MD02G1197700
- MD03G1137300
- MD03G1154900
- MD04G1070900
- MD05G1146000
- MD05G1147700
- MD05G1149000
- MD06G1087400
- MD06G1167500
- MD06G1202300
- MD06G1211800
- MD07G1176800
- MD08G1043300
- MD09G1041300
- MD10G1145400
- MD11G1159400
- MD12G1111500
- MD13G1084700
- MD14G1108300
- MD14G1173000
- MD14G1211400
- MD14G1222300
- MD15G1032300
- MD15G1075300
- MD15G1140800
- MD15G1290400
- MD16G1083700
- MD17G1042600

Chromatin organisation > post-translational histone modification > histone deacetylation > HD2 histone deacetylase (3):
MD03G1134400, MD11G1156600, MD12G1017000

Chromatin organisation > post-translational histone modification > histone deacetylation > SIRTUIN histone deacetylase (3):
MD03G1179400, MD11G1199100, MD00G1091800

Identifier: 12.3.2
Parent bin: Chromatin organisation > post-translational histone modification
Child terms with annotated genes: Chromatin organisation > post-translational histone modification > histone deacetylation > HD1 histone deacetylase family (32); Chromatin organisation > post-translational histone modification > histone deacetylation > HD2 histone deacetylase (3); Chromatin organisation > post-translational histone modification > histone deacetylation > SIRTUIN histone deacetylase (3)
